FAD biosynthesis in Geovibrio thiophilus

Class: Cofactor biosynthesis. Proteins placed by automatic annotation (unreviewed entries).

Sub-pathway: FAD from FMN
Step 1 of 1: FAD synthase (EC 2.7.7.2); riboflavin kinase (EC 2.7.1.26). Genes: EP073_00745 (A0A410K2G7)
  FMN + ATP + H(+) = FAD + diphosphate [RHEA:17237]
  riboflavin + ATP = FMN + ADP + H(+) [RHEA:14357]
